Caprolactam degradation - Cobetia sp. AM6
KEGG pathway cobe00930
Organism: Cobetia sp. AM6 (Prokaryotes > Bacteria > other Gammaproteobacteria > Cobetia)
Genes are placed on KEGG's reference pathway by orthology. The organism may not use every step.
Class: Metabolism > Xenobiotics biodegradation and metabolism

Reactions:
- 5-Carboxy-2-pentenoyl-CoA => (3S)-3-Hydroxyadipyl-CoA. 5-Carboxy-2-pentenoyl-CoA + H2O <=> (3S)-3-Hydroxyadipyl-CoA (R06942, EC 4.2.1.17). Catalysed by 3-hydroxyacyl-CoA dehydrogenase / enoyl-CoA hydratase / 3-hydroxybutyryl-CoA epimerase / enoyl-CoA isomerase: fadB (CLAM6_06000).
- (3S)-3-Hydroxyadipyl-CoA => 3-Oxoadipyl-CoA. (3S)-3-Hydroxyadipyl-CoA + NAD+ <=> 3-Oxoadipyl-CoA + NADH + H+ (R06941, EC 1.1.1.35). Catalysed by 3-hydroxyacyl-CoA dehydrogenase / enoyl-CoA hydratase / 3-hydroxybutyryl-CoA epimerase / enoyl-CoA isomerase: fadB.
